L-leucine biosynthesis in Phycisphaera mikurensis NBRC 102666

Class: Amino-acid biosynthesis. Proteins placed by automatic annotation (unreviewed entries).

Sub-pathway: L-leucine from 3-methyl-2-oxobutanoate
Step 1 of 4: 2-isopropylmalate synthase (EC 2.3.3.13). Genes: leuA (PSMK_26540, I0IHS5)
  3-methyl-2-oxobutanoate + acetyl-CoA + H2O = (2S)-2-isopropylmalate + CoA + H(+) [RHEA:21524]
Step 4 of 4: branched-chain-amino-acid transaminase (EC 2.6.1.42). Genes: ilvE (PSMK_21370, I0IGA8)
  L-valine + 2-oxoglutarate = 3-methyl-2-oxobutanoate + L-glutamate [RHEA:24813]
  L-isoleucine + 2-oxoglutarate = (S)-3-methyl-2-oxopentanoate + L-glutamate [RHEA:24801]
  L-leucine + 2-oxoglutarate = 4-methyl-2-oxopentanoate + L-glutamate [RHEA:18321]
